Organism: Rhodocytophaga rosea. Proteins placed by automatic annotation (unreviewed entries).

Sub-pathway: FMN from riboflavin (ATP route)
Step 1 of 1: riboflavin kinase (EC 2.7.1.26); FAD synthase (EC 2.7.7.2). Genes: GXP67_27865 (A0A6C0GRS4)
  riboflavin + ATP = FMN + ADP + H(+) [RHEA:14357]
  FMN + ATP + H(+) = FAD + diphosphate [RHEA:17237]

Pathway: FMN biosynthesis (cofactor biosynthesis) in Rhodocytophaga rosea.
